1-deoxy-D-xylulose 5-phosphate biosynthesis in Bacillus coahuilensis p1.1.43

Class: Metabolic intermediate biosynthesis. Proteins placed by automatic annotation (unreviewed entries).

Sub-pathway: 1-deoxy-D-xylulose 5-phosphate from D-glyceraldehyde 3-phosphate and pyruvate
Step 1 of 1: 1-deoxy-D-xylulose-5-phosphate synthase (EC 2.2.1.7). Genes: dxs (Q75_09545, A0A147K7V0)
  D-glyceraldehyde 3-phosphate + pyruvate + H(+) = 1-deoxy-D-xylulose 5-phosphate + CO2 [RHEA:12605]
